Organism: Aquilegia coerulea. Proteins placed by automatic annotation (unreviewed entries).

Member: 15-cis-phytoene desaturase (EC 1.3.5.5). Genes: AQUCO_01300890v1 (A0A2G5E3U6)
  2 a plastoquinone + 15-cis-phytoene = 9,9',15-tri-cis-zeta-carotene + 2 a plastoquinol [RHEA:30287]
Member: 9,9'-di-cis-zeta-carotene desaturase (EC 1.3.5.6). Genes: AQUCO_04900224v1 (A0A2G5CKI7)
  9,9'-di-cis-zeta-carotene + 2 a quinone = 7,7',9,9'-tetra-cis-lycopene + 2 a quinol [RHEA:30955]
Member: prolycopene isomerase (EC 5.2.1.13). Genes: AQUCO_00400557v1 (A0A2G5EVI5)
  7,7',9,9'-tetra-cis-lycopene = all-trans-lycopene [RHEA:30971]

Pathway: lycopene biosynthesis (carotenoid biosynthesis) in Aquilegia coerulea.
